Flp/Tad pili in Pelagerythrobacter marensis KCTC 22370

Genome GCF_001028625.1 (Alphaproteobacteria); 10 of 12 orthologous groups present.

- CpaA, Flp/Tad pilus assembly peptidase CpaA/TadV (COG4960): AM2010_RS01930 (WP_047805638.1, 163 aa)
- CpaB, Flp/Tad pilus assembly protein CpaB/RcpC (COG3745): AM2010_RS01925 (WP_047805637.1, 338 aa)
- CpaC, Flp/Tad pilus assembly secretin CpaC/RcpA (COG4964): AM2010_RS01920 (WP_082132951.1, 509 aa)
- CpaE, Flp/Tad pilus assembly ATPase CpaE/TadZ, contains N-terminal REC/TadZ_N domain (COG4963): AM2010_RS01910 (WP_047805634.1, 424 aa)
- CpaF, Flp/Tad pilus assembly ATPase CpaF/TadA (COG4962): AM2010_RS07350 (WP_201784037.1, 503 aa), AM2010_RS08095 (WP_047806642.1, 330 aa)
- Flp, Flp/Tad pilus pilin protein Flp (COG3847): AM2010_RS05005 (WP_047806144.1, 60 aa), AM2010_RS05010 (WP_047806145.1, 59 aa)
- TadB, Flp/Tad pilus assembly platform protein TadB (COG4965): AM2010_RS01905 (WP_047805633.1, 323 aa)
- TadC, Flp/Tad pilus assembly platform protein TadC (COG2064): AM2010_RS01900 (WP_047805632.1, 335 aa)
- TadD, Flp/Tad pilus assembly pilotin TadD, contains TPR repeats (COG5010): AM2010_RS02220 (WP_047805687.1, 576 aa)
- TadE, Flp/Tad pilus assembly protein TadE/TadG (TadG includes C-terminal von Willebrand factor A (vWFA) domain) (COG4961): AM2010_RS04935 (WP_047806132.1, 618 aa), AM2010_RS04940 (WP_047806133.1, 200 aa), AM2010_RS04955 (WP_047806135.1, 194 aa), AM2010_RS04960 (WP_150115235.1, 226 aa)
Not found in this genome: RcpB (COG6008), TadF (COG6007)
